Organism: Trifolium pratense
Source: MapMan bin assignment (PLAZA 5.0)

Genes assigned to this bin (1):
- TPR.G24188

MapMan bin: Protein biosynthesis > mRNA quality control > Exon Junction complex (EJC) > core components > component CASC3
Identifier: 17.3.1.1.4
Parent bin: Protein biosynthesis > mRNA quality control > Exon Junction complex (EJC) > core components
